matairesinol biosynthesis

Organism: Citrus sinensis
Source: SweetorangeCyc enzyme list, placed on PMN pathways by enzyme name (computationally predicted pathway/genome database)

Identifier: PWY-5466
Pathway class: Lignan Biosynthesis
Linked pathways: (+)-pinoresinol -> sesamin biosynthesis; coniferyl alcohol -> phenylpropanoid biosynthesis
Evidence in the reference record: computational

Summary (from the reference record of this pathway):
General background: Lignans are a group of dimeric and/or oligomeric plant natural compounds of phenylpropanoid origin. They represent a structurally highly diverse compound class that is characterized by a 8,8'-linkage found in the C6-C3 dimers of coniferyl alcohol or other cinnamoyl alcohols although other interunit linkages (e.g. 8-5', 8-O-4) may also occur. Lignans and lignins are biosynthesized in two major branches which descend from the phenylpropanoid pathway. During the conquest of land this pathway has been substantially advanced with consequences for derivative biosyntheses such as for lignins/lignans, hydrolyzable and condensed tannins and flavonoids. Lignans are widespread among the plant kingdom but have not been found in aquatic plants such as algae indicating their crucial contribution to adaptation and fitness of terrestrial plants [PMID 11423139]. The structural biopolymers lignins and lignans accomplish different tasks in plants, lignins are involved in structural support and lignans have been attributed to protection and defense as their primary physiological functions. Taken together lignins and lignans count for about 30% of carbon in vascular plants. Beside their recognized functions as defense compounds in plants some lignans have attracted the attention of scientists because of their application in medicine and human health. Lignans possess most effective health protective and curative properties and have been employed as antioxidants [PMID 14995053], anti-carcinogenic agents [PMID 10800470] [PMID 16311631] and phytoestrogens [PMID 15377220]. Lignans can be subdivided into several structural subfamilies. The matairesinol pathway is an excellent example for a pathway that not only contains several types of lignans but also gives rise to other lignan subfamilies. (+)-pinoresinol (a furofuran) is sequentially converted to (+)-lariciresinol (a benzylaryltetrahydrofuran), (-)-secoisolariciresinol (a dibenzylbutane) and (-)-matairesinol (a dibenzylbutyrolactone) which is an intermediate in the biosynthetic route towards podophyllotoxin (an aryltetrahydronaphthalene) (compare 6-methoxypodophyllotoxin biosynthesis). About the pathway: Most lignans are optically active which results from the stereo-specific linkage that builds the various dimers. The unique protein that mediates the regio- and stereospecificity of bimolecular phenoxy radical coupling to generate oligomeric lignans and polymeric lignins has been identified and characterized [PMID 8994027]. It could be demonstrated that this protein forms a multigene family in plants [PMID 12359517] which are not limited to the formation of lignans but has been found to be involved in other biosyntheses of various phenolics employing corresponding radicals. The protein named 'dirigent protein' (DP) does not express any catalytic activity and serves only to bind and orientate the coniferyl alcohol-derived free radicals [PMID 10859176] [PMID 16023845]. The first step of the biosynthesis therefore includes two proteins, one enzyme which may be a unspecific oxidase and/or laccase and the dirigent protein mediating the radical-radical coupling with two coniferyl alcohol radical substrates [PMID 12135368] [PMID 14992596]. Two distinct enzyme classes of (+)-pinoresinol/(+)-lariciresinol reductase (PLR) have been identified that catalyze the second step in the matairesinol biosynthesis. Those enzymes are bifunctional and catalyze the enantioselective reduction of (+)-pinoresinol and (+)-lariciresinol towards (-)-secoisolaricinol as discovered in Forsythia [PMID 8910615] - left branch of the pathway- or engenders the formation of the opposite enantiomer (+)-secoisolariciresinol from (-)-pinoresinol and (-)-lariciresinol intermediates as demonstrated in western red cedar [PMID 9872995] - right branch of the pathway. Those enantiospecific enzymes have also been found in different species of the same genus [PMID 15949826]. Another bifunctional enzyme, i.e. (-)-secoisolariciresinol dehydrogenase (SDH) affords the formation of (-)-matairesinol [PMID 2037574] via the stable intermediate (-)-lactol [PMID 11278426]. The reaction mechanism was investigated in detail by means of the crystallized protein and it was shown that a catalytic triad with a strictly conserved tyrosine residue [PMID 15653677] was essential for catalytic activity [PMID 16493463].

Reaction steps:
1. 2 coniferyl alcohol + hydrogen peroxide => 2 coniferyl alcohol radical + 2 H2O (EC 1.11.1.7; RXN-17352)
   no enzyme is linked to this step in the database
2. 4 coniferyl alcohol + dioxygen => 4 coniferyl alcohol radical + 2 H2O (EC 1.10.3.2; RXN-17351)
   no enzyme is linked to this step in the database
3. 2 coniferyl alcohol radical => (+)-pinoresinol (EC 1.10.3.-; RXN-8677)
   enzyme: (+)-pinoresinol-forming dirigent protein, encoded by ORANGE1.1G038627M.G
   follows step 1
4. H+ + (+)-pinoresinol + NADPH => (+)-lariciresinol + NADP+ (EC 1.23.1.1; RXN-8678)
   enzyme: (+)-pinoresinol reductase, encoded by ORANGE1.1G021470M.G, ORANGE1.1G033236M.G
5. (+)-lariciresinol + NADPH + H+ => (-)-secoisolariciresinol + NADP+ (EC 1.23.1.2; RXN-8679)
   enzyme: (+)-lariciresinol reductase, encoded by ORANGE1.1G021470M.G, ORANGE1.1G033236M.G
6. (-)-secoisolariciresinol + NAD+ => H+ + (3R,4R)-3,4-bis(4-hydroxy-3-methoxybenzyl)tetrahydro-2-furanol + NADH (EC 1.1.1; RXN-8680)
   enzyme: (-)-secoisolariciresinol dehydrogenase, encoded by ORANGE1.1G022392M.G, ORANGE1.1G046809M.G
7. (3R,4R)-3,4-bis(4-hydroxy-3-methoxybenzyl)tetrahydro-2-furanol + NAD+ => H+ + (-)-matairesinol + NADH (EC 1.1.1.-; RXN-8681)
   enzyme: (-)-lactol dehydrogenase, encoded by ORANGE1.1G022392M.G, ORANGE1.1G046809M.G
8. 2 coniferyl alcohol radical => (-)-pinoresinol (RXN-17353)
   no enzyme is linked to this step in the database
   follows step 2, 1
9. (-)-pinoresinol + NADPH + H+ => (-)-lariciresinol + NADP+ (EC 1.23.1.3; RXN-8683)
   enzyme: (+)-pinoresinol reductase, encoded by ORANGE1.1G021470M.G, ORANGE1.1G033236M.G
10. (-)-lariciresinol + NADPH + H+ => (+)-secoisolariciresinol + NADP+ (EC 1.23.1.4; RXN-8684)
   enzyme: (+)-lariciresinol reductase, encoded by ORANGE1.1G021470M.G, ORANGE1.1G033236M.G

Genes (5): ORANGE1.1G038627M.G, ORANGE1.1G021470M.G, ORANGE1.1G033236M.G, ORANGE1.1G022392M.G, ORANGE1.1G046809M.G
